MapMan bin: Protein modification > acetylation > NatA/NatE N-terminal acetylase complexes
Species: Solanum lycopersicum
Database: MapMan bin assignment (MapMan store resource 539)
Identifier: 18.2.1
Parent bin: Protein modification > acetylation
Child terms with annotated genes: Protein modification > acetylation > NatA/NatE N-terminal acetylase complexes > NatA catalytic component NAA10 (1); Protein modification > acetylation > NatA/NatE N-terminal acetylase complexes > NatE catalytic component NAA50 (2); Protein modification > acetylation > NatA/NatE N-terminal acetylase complexes > shared auxiliary component NAA15 (2); Protein modification > acetylation > NatA/NatE N-terminal acetylase complexes > shared regulatory component HYPK (1)

Protein modification > acetylation > NatA/NatE N-terminal acetylase complexes > NatA catalytic component NAA10 (1):
LOC101259670

Protein modification > acetylation > NatA/NatE N-terminal acetylase complexes > NatE catalytic component NAA50 (2):
- LOC101245569 (uncharacterized LOC101245569)
- LOC101245855 (acyl-CoA N-acyltransferases (NAT) superfamily protein)

Protein modification > acetylation > NatA/NatE N-terminal acetylase complexes > shared auxiliary component NAA15 (2):
LOC101245630, Solyc06g066790

Protein modification > acetylation > NatA/NatE N-terminal acetylase complexes > shared regulatory component HYPK (1):
LOC101268083
